# Starch and sucrose metabolism - Folsomia candida
KEGG pathway fcd00500
Organism: Folsomia candida (Eukaryotes > Animals > other Arthropods > Springtails)
Genes are placed on KEGG's reference pathway by orthology. The organism may not use every step.
Class: Metabolism > Carbohydrate metabolism

[Glycogen biosynthesis, glucose-1P => glycogen/starch (module M00854, complete in this genome)]
Step 1: D-Glucose 1-phosphate => UDP-glucose. UTP + D-Glucose 1-phosphate <=> Diphosphate + UDP-glucose (R00289, EC 2.7.7.9). Catalysed by UTP--glucose-1-phosphate uridylyltransferase: UGP (110848734).
Step 2: UDP-glucose => Amylose. UDP-glucose + Amylose <=> UDP + Amylose (R00292, EC 2.4.1.11). Catalysed by glycogen synthase: GlyS (110845614); glycogenin: 110852655, Gyg (110856296).
Step 3: From the substrate of step 1: D-Glucose 1-phosphate => ADP-glucose. Reaction R00948. No gene is listed for this step.
Step 4: ADP-glucose => Amylose. Reaction R02421. No gene is listed for this step.
Step 5: Amylose <=> Starch (R02110, EC 2.4.1.18). Catalysed by 1,4-alpha-glucan branching enzyme: AGBE (110858048).

[Glycogen degradation, glycogen => glucose-6P (module M00855, complete in this genome)]
Step 1: Starch => D-Glucose 1-phosphate. Starch + Orthophosphate <=> Amylose + D-Glucose 1-phosphate (R02111, EC 2.4.1.1). Catalysed by glycogen phosphorylase: 110842862; glycogen debranching enzyme: 110853518.
Step 2: D-Glucose 1-phosphate <=> D-Glucose 6-phosphate (R08639, EC 5.4.2.2). Catalysed by phosphoglucomutase: Pgm1 (110851699).

[Further reactions]
- D-Glucose => D-Glucose 6-phosphate. ATP + D-Glucose <=> ADP + D-Glucose 6-phosphate (R00299, EC 2.7.1.1). Catalysed by hexokinase: 110852866, 110859816.
- alpha,alpha-Trehalose => D-Glucose. alpha,alpha-Trehalose + H2O <=> 2 D-Glucose (R00010, EC 3.2.1.28). Catalysed by alpha,alpha-trehalase: 110843324, 110844413, 110856722, 110856749.
- D-Glucose 6-phosphate <=> D-Fructose 6-phosphate (R00771, EC 5.3.1.9). Catalysed by glucose-6-phosphate isomerase: Pgi (110854349).
- UDP-glucose + D-Glucose 6-phosphate => alpha,alpha'-Trehalose 6-phosphate. UDP-glucose + alpha-D-Glucose 6-phosphate <=> UDP + alpha,alpha'-Trehalose 6-phosphate (R02737, EC 2.4.1.15). Catalysed by trehalose 6-phosphate synthase/phosphatase: Tps1 (110845250), 110845806.
- alpha,alpha'-Trehalose 6-phosphate => alpha,alpha-Trehalose. alpha,alpha'-Trehalose 6-phosphate + H2O <=> alpha,alpha-Trehalose + Orthophosphate (R02778, EC 3.1.3.12). Catalysed by trehalose 6-phosphate synthase/phosphatase: Tps1, 110845806.
- Cellulose => Cellodextrin. Cellulose + H2O <=> Cellulose + Cellodextrin (R11307, EC 3.2.1.4). Catalysed by endoglucanase: 110850135, 110852749, 110852751, 110855862, 110861552, 110862680.
- Cellodextrin <=> Cellobiose (R11308, EC 3.2.1.4). Catalysed by endoglucanase: 110850135, 110852749, 110852751, 110855862, 110861552, 110862680.
- Starch => D-Glucose. Starch + H2O <=> D-Glucose + Starch (R01790, EC 3.2.1.3). Catalysed by maltase-glucoamylase: 110843079.
- Starch <=> Dextrin + Maltose (R02112, EC 3.2.1.1). Catalysed by alpha-amylase: 110843200, 110846929, 110850550, 110853697, 110857474, 110862079, 110862168, 110862425.
- Maltose => D-Glucose. Maltose + H2O <=> 2 D-Glucose (R00028, EC 3.2.1.20). Catalysed by alpha-glucosidase: 110849515; maltase-glucoamylase: 110843079; lysosomal alpha-glucosidase: 110845863, 110848322.
- Dextrin => D-Glucose. Dextrin + H2O <=> D-Glucose + Dextrin (R01791, EC 3.2.1.3). Catalysed by maltase-glucoamylase: 110843079.
- Maltodextrin => Maltose. Maltodextrin + H2O <=> Maltose (R11262, EC 3.2.1.1). Catalysed by alpha-amylase: 110843200, 110846929, 110850550, 110853697, 110857474, 110862079, 110862168, 110862425.
- Sucrose => D-Glucose + D-Fructose. Sucrose + H2O <=> D-Fructose + D-Glucose (R00801, EC 3.2.1.20). Catalysed by alpha-glucosidase: 110849515; maltase-glucoamylase: 110843079; lysosomal alpha-glucosidase: 110845863, 110848322.
- D-Fructose => D-Fructose 6-phosphate. ATP + D-Fructose <=> ADP + D-Fructose 6-phosphate (R00760, EC 2.7.1.1). Catalysed by hexokinase: 110852866, 110859816.
- 1,3-beta-D-Glucan => D-Glucose. 1,3-beta-D-Glucan + H2O <=> D-Glucose + 1,3-beta-D-Glucan (R00308, EC 3.2.1.58). Catalysed by glucan 1,3-beta-glucosidase: 110848638, 110852044, 110855463.

[Other genes on the map]
- Pgm2a (110850634): phosphoglucomutase-2-like [K15779; EC 5.4.2.2, 5.4.2.7]

[Modules complete in this genome]
- Glycogen degradation, glycogen => glucose-6P (M00855)
- Glycogen biosynthesis, glucose-1P => glycogen/starch (M00854)
